EMBL GEMs Roseimaritima ulvae DSM 25454: Methionine Metabolism
Organism: Roseimaritima ulvae DSM 25454
19 reactions and 13 genes.
The model file names no subsystems; reactions are grouped by the subsystem or pathway that their identifiers have in BiGG, VMH, KEGG or MetaCyc, so a group may be only a fragment of its pathway.

- Acetyl-CoA + L-Homoserine <-> CoA + O Acetyl L homoserine in the cytosol. Homoserine O trans acetylase (EC 2.3.1.31), no gene assigned.
- Hydrogen sulfide + O Acetyl L homoserine -> Acetate + H+ + L-Homocysteine in the cytosol. O acetylhomoserine  thiol  lyase (EC 2.5.1.49), encoded by WP_068134432.1.
- S-Adenosyl-L-homocysteine + H2O <-> Adenosine + L-Homocysteine in the cytosol. Adenosylhomocysteinase (EC 3.3.1.1), encoded by WP_068142635.1.
- L-Homocysteine + L-Serine -> L-Cystathionine + H2O in the cytosol. Cystathionine beta synthase (EC 4.2.1.22), encoded by WP_084426198.1.
- L-Cystathionine + H2O -> 2-Oxobutanoate + L-Cysteine + Ammonium in the cytosol. Cystathionine g lyase (EC 4.4.1.1), encoded by WP_068134432.1.
- L-Cysteine + O Acetyl L homoserine -> Acetate + L-Cystathionine + H+ in the cytosol. Metb1 (EC 2.5.1.48), encoded by WP_068134432.1.
- L-Cystathionine + H2O -> L-Homocysteine + Ammonium + Pyruvate in the cytosol. Cystathionine b-lyase (EC 4.4.1.8), encoded by WP_068134432.1.
- 5-Methyltetrahydrofolate + L-Homocysteine -> H+ + L-Methionine + 5,6,7,8-Tetrahydrofolate in the cytosol. Methionine synthase (EC 2.1.1.13), encoded by WP_068136028.1 or WP_068140928.1.
- ATP + H2O + L-Methionine -> S-Adenosyl-L-methionine + Phosphate + Diphosphate in the cytosol. Methionine adenosyltransferase (EC 2.5.1.6), encoded by WP_068142115.1.
- S-Adenosyl-L-methionine + Cytosine <-> S-Adenosyl-L-homocysteine + H+ + 5-Methylcytosine in the cytosol. Cytosine 5 methyltransferase (EC 2.1.1.37), no gene assigned.
- Hydrogen peroxide + L-Methionine -> H2O + L-Methionine Sulfoxide in the cytosol. Methionine oxidation (spontaneous), spontaneous (no gene).
- L-Methionine Sulfoxide + Reduced thioredoxin -> H2O + L-Methionine + Oxidized thioredoxin in the cytosol. L-methionine-S-oxide reductase (EC 1.8.4.14), encoded by WP_068131838.1 or WP_084426603.1 or (WP_068131737.1 and WP_068138574.1) or (WP_068131737.1 and WP_068140394.1) or (WP_068140394.1 and WP_084426603.1).
- Hydrogen peroxide + L-Methionine -> H2O + L-methionine-R-sulfoxide in the cytosol. Methionine oxidation 2 (spontaneous), spontaneous (no gene).
- L-methionine-R-sulfoxide + Reduced thioredoxin -> H2O + L-Methionine + Oxidized thioredoxin in the cytosol. L-methionine-R-sulfoxide reductase (EC 1.8.4.14), encoded by WP_084426603.1 or WP_084428249.1 or (WP_068138574.1 and WP_084426975.1) or (WP_068140394.1 and WP_084426975.1).
- 5-Methyltetrahydrofolate + L-Homocysteine -> L-Methionine + 5,6,7,8-Tetrahydrofolate in the cytosol. METS (EC 2.1.1.13), encoded by WP_068140928.1.
- L-Cysteine + O-Succinyl-L-homoserine -> L-Cystathionine + H+ + Succinate in the cytosol. O-succinylhomoserine lyase (L-cysteine) (EC 2.5.1.48), encoded by WP_068134432.1.
- L-Homoserine + Succinyl-CoA -> CoA + O-Succinyl-L-homoserine in the cytosol. Homoserine O-succinyltransferase (EC 2.3.1.46), no gene assigned.
- Hydrogen sulfide + O-Succinyl-L-homoserine -> H+ + L-Homocysteine + Succinate in the cytosol. O-succinylhomoserine lyase (H2S) (EC 2.5.1.48), encoded by WP_068134432.1.
- H2O + O-Succinyl-L-homoserine -> 2-Oxobutanoate + H+ + Ammonium + Succinate in the cytosol. O succinylhomoserine lyase  elimination   reversible (EC 4.2.99.9), encoded by WP_068134432.1.

Genes: WP_068142635.1, WP_068134432.1, WP_084426198.1, WP_068142115.1, WP_068136028.1, WP_068140928.1, WP_068131838.1, WP_084426603.1, WP_068131737.1, WP_068138574.1, WP_068140394.1, WP_084428249.1, WP_084426975.1